One subsystem of Phyllobacterium_sp__MAG_01__testmultiplegenomes_RAST_fbamodel_SEED_model (TheMEMOLab/SalmonMicrobialGenomeAtlas_SMGA), a genome-scale metabolic model of Phyllobacterium sp.: 18 reactions and 15 genes.
The model file names no subsystems; reactions are grouped by the subsystem or pathway that their identifiers have in BiGG, VMH, KEGG or MetaCyc, so a group may be only a fragment of its pathway.

reaction | equation | compartment | EC | gene rule | PMID
phosphoenolpyruvate D arabinose 5 phosphate C 1 carboxyvinyltransferase phosphate hydrolysing 2 carboxy 2 oxoethyl forming | H2O + Phosphoenolpyruvate + D-Arabinose5-phosphate => Phosphate + 3-Deoxy-D-manno-octulosonate8-phosphate | cytosol_0 | 2.5.1.55, 4.1.2.16 | Phyllobacterium_sp._MAG_01__testmultiplegenomes.RAST.CDS.2813 | -
3-Deoxy-D-manno-octulosonate-8-phosphate 8-phosphohydrolase | 3-Deoxy-D-manno-octulosonate8-phosphate + H2O => Phosphate + KDO | cytosol_0 | 3.1.3.45 | unknown gene | -
CTP:3-deoxy-D-manno-octulosonate cytidylyltransferase | KDO + CTP => PPi + H+ + CMP-KDO | cytosol_0 | 2.7.7.38 | unknown gene | -
CMP 3 deoxy D manno oct 2 ulosonate KDO lipid IVA 3 deoxy D manno oct 2 ulosonate transferase | CMP-KDO + KDO-lipid IV(A) <=> CMP + H+ + kdo2-lipid iva | cytosol_0 | 2.4.99.13 | Phyllobacterium_sp._MAG_01__testmultiplegenomes.RAST.CDS.3877 | -
Endotoxin Synthesis (lauroyl transferase) | kdo2-lipid iva + Dodecanoyl-ACP => Lauroyl-KDO2-lipid IV(A) + ACP | cytosol_0 | 2.3.1.-, 2.3.1.241 | Phyllobacterium_sp._MAG_01__testmultiplegenomes.RAST.CDS.1782 | -
Endotoxin Synthesis (myristoyl transferase) | Lauroyl-KDO2-lipid IV(A) + Myristoyl-ACP => kdo2-lipid a + ACP | cytosol_0 | 2.3.1.- | unknown gene | -
CMP 3 deoxy D manno oct 2 ulosonate lipid IVA 3 deoxy D manno oct 2 ulosonate transferase | CMP-KDO + Lipid IV(A) <=> CMP + H+ + KDO-lipid IV(A) | cytosol_0 | 2.4.99.12 | Phyllobacterium_sp._MAG_01__testmultiplegenomes.RAST.CDS.3877 | -
3 Hydroxytetradecanoly acyl carrier protein UDP N acetyl glucosamine 3 O 3 hydroxytetradecanoyltransferase | UDP-N-acetylglucosamine + H+ + HMA => UDP-3-O-(beta-hydroxymyristoyl)-N-acetylglucosamine + ACP | cytosol_0 | 2.3.1.129 | (Phyllobacterium_sp._MAG_01__testmultiplegenomes.RAST.CDS.74 or Phyllobacterium_sp._MAG_01__testmultiplegenomes.RAST.CDS.2866) or (Phyllobacterium_sp._MAG_01__testmultiplegenomes.RAST.CDS.656 or Phyllobacterium_sp._MAG_01__testmultiplegenomes.RAST.CDS.170 or Phyllobacterium_sp._MAG_01__testmultiplegenomes.RAST.CDS.620 or Phyllobacterium_sp._MAG_01__testmultiplegenomes.RAST.CDS.1786) | -
UDP 3 O 3R 3 hydroxymyristoyl N acetylglucosamine amidohydrolase | H2O + UDP-3-O-(beta-hydroxymyristoyl)-N-acetylglucosamine <=> Acetate + UDP-3-O-(beta-hydroxymyristoyl)-D-glucosamine | cytosol_0 | 3.5.1.108 | Phyllobacterium_sp._MAG_01__testmultiplegenomes.RAST.CDS.727 | -
3R 3 hydroxymyristoyl acyl carrier protein UDP 3 O 3R 3 hydroxymyristoyl alpha D glucosamine N acetyltransferase | UDP-3-O-(beta-hydroxymyristoyl)-D-glucosamine + HMA => UDP-2,3-bis(3-hydroxytetradecanoyl)glucosamine + ACP | cytosol_0 | 2.3.1.191 | Phyllobacterium_sp._MAG_01__testmultiplegenomes.RAST.CDS.2864 | -
UDP 2 3 bis3 hydroxytetradecanoylglucosamine 2 3 bis 3 hydroxytetradecanoyl alpha D glucosaminyl 1 phosphate 2 3 bis3 hydroxytetradecanoyl glucosaminyltransferase | UDP-2,3-bis(3-hydroxytetradecanoyl)glucosamine + Lipid X <=> UDP + Lipid A disaccharide | cytosol_0 | 2.4.1.182 | Phyllobacterium_sp._MAG_01__testmultiplegenomes.RAST.CDS.1589 or Phyllobacterium_sp._MAG_01__testmultiplegenomes.RAST.CDS.107 | -
ATP 2 3 2 3 tetrakis3 hydroxytetradecanoyl D glucosaminyl beta D 1 6 glucosaminyl alpha phosphate 4 O phosphotransferase | ATP + Lipid A disaccharide => ADP + H+ + Lipid IV(A) | cytosol_0 | 2.7.1.130 | Phyllobacterium_sp._MAG_01__testmultiplegenomes.RAST.CDS.3876 | -
UDP 2 3 bis3R 3 hydroxymyristoyl alpha D glucosamine 2 3 bis3R 3 hydroxymyristoyl beta D glucosaminyl 1 phosphate phosphohydrolase | H2O + UDP-2,3-bis(3-hydroxytetradecanoyl)glucosamine => 2 H+ + UMP + Lipid X | cytosol_0 | 3.6.1.54 | Phyllobacterium_sp._MAG_01__testmultiplegenomes.RAST.CDS.75 | -
D glycero beta D manno heptose 7 phosphate aldose ketose isomerase | Sedoheptulose7-phosphate => D-Glycero-D-manno-heptose7-phosphate | cytosol_0 | 5.3.1.28 | unknown gene | -
ATP D glycero beta D manno heptose 7 phosphate 1 phosphotransferase | D-Glycero-D-manno-heptose7-phosphate + ATP => D-Glycero-D-manno-heptose1-7-bisphosphate + H+ + ADP | cytosol_0 | 2.7.1.167 | unknown gene | -
D glycero beta D manno heptose 1 7 bisphosphate 7 phosphohydrolase | H2O + D-Glycero-D-manno-heptose1-7-bisphosphate => Phosphate + D-Glycero-D-manno-heptose1-phosphate | cytosol_0 | 3.1.3.82 | unknown gene | -
ATP D glycero beta D manno heptose 1 phosphate adenylyltransferase | D-Glycero-D-manno-heptose1-phosphate + ATP => PPi + ADP-D-glycero-D-manno-heptose | cytosol_0 | 2.7.7.70 | unknown gene | -
ADP-D-glycero-D-manno-heptose 6-epimerase | ADP-D-glycero-D-manno-heptose => ADP-L-glycero-D-manno-heptose | cytosol_0 | 5.1.3.20 | unknown gene | -

Genes: Phyllobacterium_sp._MAG_01__testmultiplegenomes.RAST.CDS.3876, Phyllobacterium_sp._MAG_01__testmultiplegenomes.RAST.CDS.2813, Phyllobacterium_sp._MAG_01__testmultiplegenomes.RAST.CDS.1589, Phyllobacterium_sp._MAG_01__testmultiplegenomes.RAST.CDS.107, Phyllobacterium_sp._MAG_01__testmultiplegenomes.RAST.CDS.2864, Phyllobacterium_sp._MAG_01__testmultiplegenomes.RAST.CDS.727, Phyllobacterium_sp._MAG_01__testmultiplegenomes.RAST.CDS.1782, Phyllobacterium_sp._MAG_01__testmultiplegenomes.RAST.CDS.3877, Phyllobacterium_sp._MAG_01__testmultiplegenomes.RAST.CDS.74, Phyllobacterium_sp._MAG_01__testmultiplegenomes.RAST.CDS.2866, Phyllobacterium_sp._MAG_01__testmultiplegenomes.RAST.CDS.656, Phyllobacterium_sp._MAG_01__testmultiplegenomes.RAST.CDS.170, Phyllobacterium_sp._MAG_01__testmultiplegenomes.RAST.CDS.620, Phyllobacterium_sp._MAG_01__testmultiplegenomes.RAST.CDS.1786, Phyllobacterium_sp._MAG_01__testmultiplegenomes.RAST.CDS.75

Subsystem: Lipopolysaccharide biosynthesis